MapMan bin: Coenzyme metabolism > thiamine pyrophosphate biosynthesis
Species: Secale cereale
Database: MapMan bin assignment (PLAZA 5.0)
Identifier: 7.2
Parent bin: Coenzyme metabolism
Child terms with annotated genes: Coenzyme metabolism > thiamine pyrophosphate biosynthesis > hydroxymethylpyrimidine diphosphate biosynthesis (5); Coenzyme metabolism > thiamine pyrophosphate biosynthesis > thiazole biosynthesis (8); Coenzyme metabolism > thiamine pyrophosphate biosynthesis > thiamine diphosphokinase (4)

Coenzyme metabolism > thiamine pyrophosphate biosynthesis > hydroxymethylpyrimidine diphosphate biosynthesis (5):
GWHGASIY013889, GWHGASIY018125, GWHGASIY031415, GWHGASIY039220, GWHGASIY039362

Coenzyme metabolism > thiamine pyrophosphate biosynthesis > thiazole biosynthesis (8):
GWHGASIY017023, GWHGASIY017024, GWHGASIY034524, GWHGASIY034526, GWHGASIY034530, GWHGASIY034542, GWHGASIY034544, GWHGASIY040215

Coenzyme metabolism > thiamine pyrophosphate biosynthesis > thiamine diphosphokinase (4):
GWHGASIY006499, GWHGASIY003153, GWHGASIY017334, GWHGASIY002961
